Organism: Tenacibaculum holothuriorum. Proteins placed by automatic annotation (unreviewed entries).

Member: tRNA (guanine(46)-N(7))-methyltransferase (EC 2.1.1.33). Genes: trmB (WH52_13615, A0A1Y2P9H1)
  guanosine(46) in tRNA + S-adenosyl-L-methionine = N(7)-methylguanosine(46) in tRNA + S-adenosyl-L-homocysteine [RHEA:42708]

Pathway: N(7)-methylguanine-tRNA biosynthesis (trna modification) in Tenacibaculum holothuriorum.
